A KEGG organism pathway
Organism: Shewanella baltica OS195 (Prokaryotes > Bacteria > other Gammaproteobacteria > Shewanella)
Derived from the reference map by orthology, which does not show that the pathway is active here.

[Genes]
- Sbal195_0080: AMP-dependent synthetase and ligase [K01897; EC 6.2.1.3]
- Sbal195_0356: AMP-dependent synthetase and ligase [K01897; EC 6.2.1.3]
- Sbal195_1058: AMP-dependent synthetase and ligase [K01897; EC 6.2.1.3]
- Sbal195_1898: AMP-dependent synthetase and ligase [K01897; EC 6.2.1.3]
- Sbal195_4124: Serine--pyruvate transaminase [K00830; EC 2.6.1.44, 2.6.1.45, 2.6.1.51]
- Sbal195_2588: isocitrate dehydrogenase, NADP-dependent [K00031; EC 1.1.1.42]
- Sbal195_2977: pyruvate carboxyltransferase [K01640; EC 4.1.3.4]
- Sbal195_0253: Catalase [K03781; EC 1.11.1.6]
- Sbal195_1606: Catalase domain protein [K03781; EC 1.11.1.6]
- Sbal195_3591: Catalase [K03781; EC 1.11.1.6]
- Sbal195_1819: Superoxide dismutase [K04564; EC 1.15.1.1]

Name of this pathway: Peroxisome - Shewanella baltica OS195
KEGG pathway sbn04146
Class: Cellular Processes > Transport and catabolism

Peroxisomes are essential organelles that play a key role in redox signalling and lipid homeostasis. They contribute to many crucial metabolic processes such as fatty acid oxidation, biosynthesis of ether lipids and free radical detoxification. The biogenesis of peroxisomes starts with the early peroxins PEX3, PEX16 and PEX19 and proceeds via several steps. The import of membrane proteins into peroxisomes needs PEX19 for recognition, targeting and insertion via docking at PEX3. Matrix proteins in the cytosol are recognized by peroxisomal targeting signals (PTS) and transported to the docking complex at the peroxisomal membrane. Peroxisomes' deficiencies lead to severe and often fatal inherited peroxisomal disorders (PD). PDs are usually classified in two groups. The first group is disorders of peroxisome biogenesis which include Zellweger syndrome, and the second group is single peroxisomal enzyme deficiencies.
